Organism: Rhodococcus maanshanensis. Proteins placed by automatic annotation (unreviewed entries).

Member: phosphoenolpyruvate guanylyltransferase (EC 2.7.7.105). Genes: fbiD (SAMN05444583_101159, A0A1H7FF16)
  phosphoenolpyruvate + GTP + H(+) = enolpyruvoyl-2-diphospho-5'-guanosine + diphosphate [RHEA:30519]

Pathway: coenzyme F420 biosynthesis (cofactor biosynthesis) in Rhodococcus maanshanensis.
